Organism: Burkholderia cepacia ATCC 25416, genome GCF_003546465.1 (Betaproteobacteria); 7 of 18 orthologous groups of one pathway present.

- VirB1, Type IV secretion system lytic transglycosylase VirB1 (COG6031): DM41_RS00325 (WP_027791986.1, 268 aa)
- VirB4, Type IV secretion system ATPase VirB4 (COG3451): DM41_RS00460 (WP_027792008.1, 60 aa)
- VirB6, Type IV secretion/DNA transfer system core protein VirB6, VirB6//TrbL family (COG3704): DM41_RS07285 (WP_027788831.1, 363 aa)
- VirB9, Type IV secretion/DNA transfer system protein VirB9/TraO/TrbG/CagX (COG3504): DM41_RS00315 (WP_027791984.1, 291 aa)
- VirB10, Type IV secretion/DNA transfer system protein VirB10/TraF (COG2948): DM41_RS00320 (WP_027791985.1, 424 aa)
- VirJ, Type IV secretion/DNA transfer system protein VirJ (COG3946): DM41_RS38330 (WP_027791798.1, 426 aa)
- TrbF, Type IV secretion/DNA transfer system protein TrbF, VirB8/TrbF family (COG3701): DM41_RS00310 (WP_027791983.1, 238 aa)
Not found in this genome: VirB2 (COG3838), VirB3 (COG3702), VirB5 (COG6032), VirB7 (COG6033), VirB8 (COG3736), VirB11 (COG0630), VirD2 (COG3843), VirD4 (COG3505), TraF (COG4959), TrbD (COG5268), TrbL (COG3846)

Pathway or system: Type IV secretion system.
